A KEGG organism pathway
Organism: Nyctereutes procyonoides (raccoon dog) (Eukaryotes > Animals > Mammals > Carnivora)
Projected from a reference pathway through KEGG orthologs, so not all of it need apply to this organism.

Interactions and regulation (reference wiring, genes placed by orthology):
- PTEN has lost its interaction with Phosphatidylinositol-3,4,5-trisphosphate.
- EGF activates EGFR.
- EGFR activates PIK3CD group (PIK3CD, PIK3CA, PIK3CB, PIK3R1, PIK3R3, PIK3R2) and GRB2.
- GRB2 activates SOS2/SOS1.
- SOS2/SOS1 activates HRAS/KRAS/NRAS.
- HRAS/KRAS/NRAS activates BRAF/RAF1/ARAF.
- BRAF/RAF1/ARAF activates MAP2K1/MAP2K2 by phosphorylation.
- MAP2K1/MAP2K2 activates MAPK1/MAPK3/129502349 [ERK] by phosphorylation.
- MAPK1/MAPK3/129502349 [ERK] activates ELK1 by phosphorylation.
- PIK3CD group is linked to PDPK1 and ILK via Phosphatidylinositol-3,4,5-trisphosphate.
- ILK activates AKT1 group (AKT1, AKT2, AKT3, 129514778 [AKT], 129517633 [AKT]) by phosphorylation.
- AKT1 group inhibits CASP9, BAD and FOXO3 by phosphorylation.
- PDPK1 activates AKT1 group by phosphorylation.
- KRAS activates BRAF/RAF1/ARAF.
- The complex of AXIN1/AXIN2 + GSK3B + APC/APC2 has lost its interaction with CTNNB1.
- CTNNB1 activates TCF7 group (TCF7, TCF7L1, TCF7L2, LEF1).
- TCF7 group induces expression of MYC and CCND1.
- TP53 has lost its interaction with CDKN1A, GADD45G/GADD45A/GADD45B, BAX, BAK1, DDB2 and POLK.

Genes:
- PIK3CD (129496789): phosphatidylinositol 4,5-bisphosphate 3-kinase catalytic subunit delta isoform isoform X1 [K00922; EC 2.7.1.153]
- PIK3CA (129498637): phosphatidylinositol 4,5-bisphosphate 3-kinase catalytic subunit alpha isoform [K00922; EC 2.7.1.153]
- PIK3CB (129507069): phosphatidylinositol 4,5-bisphosphate 3-kinase catalytic subunit beta isoform [K00922; EC 2.7.1.153]
- PTEN (129507556): phosphatidylinositol 3,4,5-trisphosphate 3-phosphatase and dual-specificity protein phosphatase PTEN [K01110; EC 3.1.3.16, 3.1.3.48, 3.1.3.67]
- APC (129519526): adenomatous polyposis coli protein isoform X1 [K02085]
- APC2 (129521503): LOW QUALITY PROTEIN: adenomatous polyposis coli protein 2 [K02085]
- CTNNB1 (129506984): catenin beta-1 [K02105]
- AXIN1 (129519365): axin-1 isoform X1 [K02157]
- BAD (129503119): bcl2-associated agonist of cell death [K02158]
- BAX (129501028): apoptosis regulator BAX isoform X1 [K02159]
- TCF7 (129494859): transcription factor 7 isoform X1 [K02620]
- PIK3R1 (129513452): phosphatidylinositol 3-kinase regulatory subunit alpha isoform X1 [K02649]
- PIK3R3 (129520803): phosphatidylinositol 3-kinase regulatory subunit gamma isoform X1 [K02649]
- PIK3R2 (129522073): phosphatidylinositol 3-kinase regulatory subunit beta [K02649]
- HRAS (129494224): GTPase HRas isoform X1 [K02833]
- GSK3B (129503652): glycogen synthase kinase-3 beta isoform X1 [K03083; EC 2.7.11.26]
- SOS2 (129496132): son of sevenless homolog 2 [K03099]
- SOS1 (129510881): son of sevenless homolog 1 isoform X1 [K03099]
- POLK (129521032): DNA polymerase kappa isoform X1 [K03511; EC 2.7.7.7]
- EGF (129521218): pro-epidermal growth factor isoform X1 [K04357]
- EGFR (129494118): epidermal growth factor receptor isoform X1 [K04361; EC 2.7.10.1]
- GRB2 (129511906): growth factor receptor-bound protein 2 [K04364]
- BRAF (129515848): serine/threonine-protein kinase B-raf isoform X1 [K04365; EC 2.7.11.1]
- RAF1 (129522592): RAF proto-oncogene serine/threonine-protein kinase isoform X1 [K04366; EC 2.7.11.1]
- MAP2K1 (129506345): dual specificity mitogen-activated protein kinase kinase 1 [K04368; EC 2.7.12.2]
- MAP2K2 (129522322): dual specificity mitogen-activated protein kinase kinase 2 [K04369; EC 2.7.12.2]
- 129502349: mitogen-activated protein kinase 1/3 [K04371; EC 2.7.11.24]
- MAPK1 (129507918): mitogen-activated protein kinase 1 [K04371; EC 2.7.11.24]
- MAPK3 (129519082): mitogen-activated protein kinase 3 [K04371; EC 2.7.11.24]
- ELK1 (129518389): ETS domain-containing protein Elk-1 [K04375]
- MYC (129502657): myc proto-oncogene protein [K04377]
- AXIN2 (129507164): axin-2 isoform X1 [K04385]
- CASP9 (129513406): caspase-9 [K04399; EC 3.4.22.62]
- GADD45G (129500388): growth arrest and DNA damage-inducible protein GADD45 gamma isoform X1 [K04402]
- GADD45A (129519073): growth arrest and DNA damage-inducible protein GADD45 alpha [K04402]
- GADD45B (129521889): growth arrest and DNA damage-inducible protein GADD45 beta [K04402]
- TP53 (129497070): cellular tumor antigen p53 isoform X1 [K04451]
- AKT1 (129495892): RAC-alpha serine/threonine-protein kinase [K04456; EC 2.7.11.1]
- AKT2 (129499851): RAC-beta serine/threonine-protein kinase isoform X1 [K04456; EC 2.7.11.1]
- AKT3 (129508823): RAC-gamma serine/threonine-protein kinase [K04456; EC 2.7.11.1]
- 129514778: RAC serine/threonine-protein kinase [K04456; EC 2.7.11.1]
- 129517633: RAC serine/threonine-protein kinase [K04456; EC 2.7.11.1]
- TCF7L1 (129510910): transcription factor 7-like 1 [K04490]
- TCF7L2 (129493862): transcription factor 7-like 2 isoform X1 [K04491]
- LEF1 (129521205): lymphoid enhancer-binding factor 1 isoform X1 [K04492]
- CCND1 (129502968): G1/S-specific cyclin-D1 [K04503]
- ERBB2 (129505762): receptor tyrosine-protein kinase erbB-2 isoform X1 [K05083; EC 2.7.10.1]
- CDH1 (129496751): cadherin-1 [K05689]
- 129496858: cadherin-1-like [K05689]
- CTNNA1 (129494741): catenin alpha-1 [K05691]
- CTNNA3 (129499209): catenin alpha-3 isoform X1 [K05691]
- CTNNA2 (129501541): catenin alpha-2 [K05691]
- ILK (129504791): integrin-linked protein kinase [K06272; EC 2.7.11.1]
- PDPK1 (129519211): 3-phosphoinositide-dependent protein kinase 1 isoform X1 [K06276; EC 2.7.11.1]
- CDKN1A (129512989): cyclin-dependent kinase inhibitor 1 [K06625]
- KRAS (129505561): GTPase KRas isoform X1 [K07827]
- NRAS (129501466): GTPase NRas [K07828]
- 129505236: DNA mismatch repair protein Mlh1-like [K08734]
- MLH1 (129507335): DNA mismatch repair protein Mlh1 [K08734]
- ARAF (129518309): serine/threonine-protein kinase A-Raf [K08845; EC 2.7.11.1]
- FOXO3 (129513018): forkhead box protein O3 isoform X1 [K09408]
- DDB2 (129499055): DNA damage-binding protein 2 isoform X1 [K10140]
- BAK1 (129513046): bcl-2 homologous antagonist/killer isoform X1 [K14021]

Name of this pathway: Endometrial cancer - Nyctereutes procyonoides (raccoon dog)
KEGG pathway npo05213
Class: Human Diseases > Cancer: specific types

Endometrial cancer (EC) is the most common gynaecological malignancy and the fourth most common malignancy in women in the developed world after breast, colorectal and lung cancer. Two types of endometrial carcinoma are distinguished with respect to biology and clinical course. Type-I carcinoma is related to hyperestrogenism by association with endometrial hyperplasia, frequent expression of estrogen and progesterone receptors and younger age, whereas type-II carcinoma is unrelated to estrogen, associated with atrophic endometrium, frequent lack of estrogen and progesterone receptors and older age. The morphologic differences in these cancers are mirrored in their molecular genetic profile with type I showing defects in DNA-mismatch repair and mutations in PTEN, K-ras, and beta-catenin, and type II showing aneuploidy, p53 mutations, and her2/neu amplification.
